A KEGG organism pathway
Organism: Anas platyrhynchos (mallard) (Eukaryotes > Animals > Birds > Anseriformes)
Derived from the reference map by orthology, which does not show that the pathway is active here.

[Reactions]
* Riboflavin => FMN. ATP + Riboflavin <=> ADP + FMN (R00549, EC 2.7.1.26). Catalysed by riboflavin kinase: RFK (101797712), 110351624.
* FMN => FAD. ATP + FMN <=> Diphosphate + FAD (R00161, EC 2.7.7.2). Catalysed by FAD synthetase: FLAD1 (119713789).
* FMN => Riboflavin. FMN + H2O <=> Riboflavin + Orthophosphate (R00548, EC 3.1.3.2). Catalysed by low molecular weight phosphotyrosine protein phosphatase: ACP1 (101794051); lysosomal acid phosphatase: ACP2 (101790373).
* Riboflavin => Reduced riboflavin. Reduced riboflavin + NADP+ <=> Riboflavin + NADPH + H+ (R05707, EC 1.5.1.30). Catalysed by biliverdin reductase / flavin reductase: BLVRB (113841036).
* FAD => FMN. FAD + H2O <=> AMP + FMN (R00160, EC 3.6.1.9). Catalysed by ectonucleotide pyrophosphatase/phosphodiesterase family member 1/3: ENPP1 (101800212), ENPP3 (101800542).
* FAD => FADH2. FAD + NADPH + H+ <=> FADH2 + NADP+ (R09520, EC 1.5.1.30). Catalysed by biliverdin reductase / flavin reductase: BLVRB.

[Compounds on the reference map, across all species]
FAD; GTP; FMN; D-Ribulose 5-phosphate; Dimethylallyl diphosphate; Riboflavin; Ribitol; Reduced riboflavin; 5-Amino-6-(5'-phosphoribosylamino)uracil; 2,5-Diamino-6-(5-phospho-D-ribosylamino)pyrimidin-4(3H)-one; FADH2; Prenol; Lumichrome; Reduced FMN; Dimethylbenzimidazole; 6,7-Dimethyl-8-(D-ribityl)lumazine; 5-Amino-6-(5'-phospho-D-ribitylamino)uracil; 5-Amino-6-(1-D-ribitylamino)uracil; 7-Hydroxy-6-methyl-8-ribityllumazine; L-3,4-Dihydroxybutan-2-one 4-phosphate; 2-Amino-5-formylamino-6-(5-phospho-D-ribosylamino)pyrimidin-4(3H)-one; 2,5-Diamino-6-(5-phospho-D-ribitylamino)pyrimidin-4(3H)-one; Dimethylallyl phosphate; Prenylated FMNH2

This pathway is Riboflavin metabolism - Anas platyrhynchos (mallard).
KEGG pathway apla00740
Class: Metabolism > Metabolism of cofactors and vitamins

[Related pathways]
* Pentose phosphate pathway; Pentose and glucuronate interconversions; Purine metabolism; Porphyrin metabolism; Terpenoid backbone biosynthesis
